Organism: Pantoea deleyi. Proteins placed by automatic annotation (unreviewed entries).

Sub-pathway: L-glutamate 5-semialdehyde from L-glutamate
Step 1 of 2: glutamate 5-kinase (EC 2.7.2.11). Genes: proB (FJW01_11280, A0A506Q463)
  L-glutamate + ATP = L-glutamyl 5-phosphate + ADP [RHEA:14877]
Step 2 of 2: glutamate-5-semialdehyde dehydrogenase (EC 1.2.1.41). Genes: proA (FJW01_11285, A0A506Q3G5)
  L-glutamate 5-semialdehyde + phosphate + NADP(+) = L-glutamyl 5-phosphate + NADPH + H(+) [RHEA:19541]

Sub-pathway: L-proline from L-glutamate 5-semialdehyde
Step 1 of 1: pyrroline-5-carboxylate reductase (EC 1.5.1.2). Genes: proC (FJW01_11455, A0A506Q317)
  L-proline + NAD(+) = (S)-1-pyrroline-5-carboxylate + NADH + 2 H(+) [RHEA:14105]
  L-proline + NADP(+) = (S)-1-pyrroline-5-carboxylate + NADPH + 2 H(+) [RHEA:14109]

Pathway: L-proline biosynthesis (amino-acid biosynthesis) in Pantoea deleyi.
